Organism: Xenopus tropicalis

Ligands in cell-cell communication lists:
1. grp: listed by ConnectomeDB2025; inferred from the human pair; PMID 10545285
2. nmb: listed by ConnectomeDB2025; inferred from the human pair; PMID 10454496, 7838118, 8253343, 8392057

Receptor: nmbr